3-deoxy-D-manno-octulosonate biosynthesis in Marisediminitalea lipolytica

Class: Carbohydrate biosynthesis. Proteins placed by automatic annotation (unreviewed entries).

Sub-pathway: 3-deoxy-D-manno-octulosonate from D-ribulose 5-phosphate
Step 2 of 3: 3-deoxy-8-phosphooctulonate synthase (EC 2.5.1.55). Genes: kdsA (BFC17_14010, A0A1E8FFI0)
  D-arabinose 5-phosphate + phosphoenolpyruvate + H2O = 3-deoxy-alpha-D-manno-2-octulosonate-8-phosphate + phosphate [RHEA:14053]
